L-valine degradation in Paraburkholderia ginsengisoli

Class: Amino-acid degradation. Proteins placed by automatic annotation (unreviewed entries).

Member: 3-hydroxyisobutyrate dehydrogenase (EC 1.1.1.31). Genes: mmsB (I6I06_24120, A0A7T4N610)
  3-hydroxy-2-methylpropanoate + NAD(+) = 2-methyl-3-oxopropanoate + NADH + H(+) [RHEA:17681]
